Organism: Erythrobacter sanguineus. Proteins placed by automatic annotation (unreviewed entries).

Sub-pathway: L-alanine and anthranilate from L-kynurenine
Step 1 of 1: kynureninase (EC 3.7.1.3). Genes: kynU (SAMN02745193_02716, A0A1M7T0T5)
  3-hydroxy-L-kynurenine + H2O = 3-hydroxyanthranilate + L-alanine + H(+) [RHEA:25143]
  L-kynurenine + H2O = anthranilate + L-alanine + H(+) [RHEA:16813]

Pathway: L-kynurenine degradation (amino-acid degradation) in Erythrobacter sanguineus.
